GDP-L-fucose biosynthesis via de novo pathway in Nothoprocta ornata

Class: Nucleotide-sugar biosynthesis. Proteins placed by automatic annotation (unreviewed entries).

Sub-pathway: GDP-L-fucose from GDP-alpha-D-mannose
Step 1 of 2: GDP-mannose 4,6-dehydratase (EC 4.2.1.47). Genes: Gmds (NOTORN_R10566, A0A7K7ATT5)
  GDP-alpha-D-mannose = GDP-4-dehydro-alpha-D-rhamnose + H2O [RHEA:23820]
Step 2 of 2: GDP-L-fucose synthase (EC 1.1.1.271). Genes: Tsta3 (NOTORN_R07943, A0A7K7AQ44)
  GDP-beta-L-fucose + NADP(+) = GDP-4-dehydro-alpha-D-rhamnose + NADPH + H(+) [RHEA:18885]
